# Photosynthesis > photophosphorylation > chlororespiration > NADH dehydrogenase-like (NDH) complex > subcomplex A > component NdhM

Organism: Lonicera japonica
Source: MapMan bin assignment (PLAZA 5.0)

Genes assigned to this bin (2):
- Lj4A677T28
- Lj4A679T22

Identifier: 1.1.8.1.2.6
Parent bin: Photosynthesis > photophosphorylation > chlororespiration > NADH dehydrogenase-like (NDH) complex > subcomplex A
